Clusters of the STRING functional association network
Organism: Arachis hypogaea
Each line gives the genes, then the name.

Ahy_B05g078858, Ahy_B03g062432, Ahy_B03g064192, Ahy_A05g024720, Ahy_A03g013890 -> RING-H2 finger protein ATL20-22-like, and E3 ubiquitin-protein ligase MBR1/2-like
Ahy_B01g055118, Ahy_A04g019792, Ahy_A03g012651, Ahy_A02g009844, Ahy_A02g009916, Ahy_A01g001454 -> Mixed, incl. Sialidase, and RING-H2 finger protein ATL67-70
Ahy_B08g089783, Ahy_B08g091878, Ahy_A08g040658, Ahy_A07g034919, Ahy_A07g037005 -> Negative regulation of organ growth, and MYND finger
Ahy_B06g081724, Ahy_B05g079616, Ahy_B02g058465, Ahy_A07g034735, Ahy_A08g040254, Ahy_A03g014493 -> Mixed, incl. E3 ubiquitin-protein ligase MBR1/2-like, and E3 ubiquitin-protein ligase RING1-like
Ahy_B08g094165, Ahy_B06g080567, Ahy_B05g077817, Ahy_B03g062697, Ahy_B03g065457, Ahy_B03g066596, Ahy_A10g050888, Ahy_A07g034869, Ahy_A05g021951, Ahy_A05g025805, Ahy_A03g010927, Ahy_A03g011029, Ahy_A03g015036 -> Mixed, incl. Regulation of cell cycle G1/S phase transition, and Putative transcription factor GTE, bromodomain
Ahy_B06g080567, Ahy_B05g077817, Ahy_A10g050888, Ahy_A07g034869, Ahy_A05g021951, Ahy_A03g015036 -> Mixed, incl. Putative transcription factor GTE, bromodomain, and Bromodomain, conserved site
A0A444WT90, Ahy_B10g100298, Ahy_A01g000429, Ahy_B09g094844, Ahy_B09g095366, Ahy_B09g098931, Ahy_B09g099121, Ahy_B09g099466, Ahy_B09g099959, Ahy_B07g087979, Ahy_B07g088619, Ahy_B07g088633, Ahy_B06g079786, Ahy_B05g073942, Ahy_B05g076298, Ahy_B05g076560, Ahy_B05g079585, Ahy_B03g068549, Ahy_B03g068632, Ahy_B02g058281, Ahy_B01g052378, Ahy_B01g053568, Ahy_B01g055143, Ahy_B01g055264, Ahy_B01g056055, Ahy_A09g041434, Ahy_A09g041517, Ahy_A09g041720, Ahy_A09g042172, Ahy_A09g045985, Ahy_A08g037810, Ahy_A08g037803, Ahy_A07g031347, Ahy_A07g035594, Ahy_A07g036308, Ahy_A07g036564, Ahy_A06g026163, Ahy_A06g026187, Ahy_A06g030678, Ahy_A05g021944, Ahy_A05g022184, Ahy_A05g022294, Ahy_A05g024188, Ahy_A04g018805, Ahy_A04g018812, Ahy_A04g021299, Ahy_A03g014650, Ahy_A03g016443, Ahy_A03g016915, Ahy_A03g017007, Ahy_A02g005246, Ahy_A02g006124, Ahy_A02g007850, Ahy_A02g008483, Ahy_A01g001306, Ahy_A01g001416, Ahy_A01g004762 -> Mixed, incl. Insertion of tail-anchored proteins into the endoplasmic reticulum membrane, and Citrate transporter-like domain
A0A444WT90, Ahy_B10g100298, Ahy_A01g000429, Ahy_B09g094844, Ahy_B09g095366, Ahy_B09g098931, Ahy_B09g099121, Ahy_B09g099466, Ahy_B09g099959, Ahy_B07g088619, Ahy_B07g088633, Ahy_B06g079786, Ahy_B05g073942, Ahy_B05g076298, Ahy_B05g076560, Ahy_B03g068549, Ahy_B03g068632, Ahy_B02g058281, Ahy_B01g052378, Ahy_B01g053568, Ahy_B01g055143, Ahy_B01g055264, Ahy_B01g056055, Ahy_A09g041434, Ahy_A09g041517, Ahy_A09g041720, Ahy_A09g042172, Ahy_A09g045985, Ahy_A08g037810, Ahy_A08g037803, Ahy_A07g031347, Ahy_A07g035594, Ahy_A07g036308, Ahy_A07g036564, Ahy_A06g026163, Ahy_A06g026187, Ahy_A05g021944, Ahy_A05g022184, Ahy_A05g022294, Ahy_A05g024188, Ahy_A04g018805, Ahy_A04g018812, Ahy_A04g021299, Ahy_A03g014650, Ahy_A03g016443, Ahy_A03g016915, Ahy_A03g017007, Ahy_A02g005246, Ahy_A02g006124, Ahy_A01g001306, Ahy_A01g001416, Ahy_A01g004762 -> Mixed, incl. Insertion of tail-anchored proteins into the endoplasmic reticulum membrane, and Citrate transporter-like domain
Ahy_A01g000429, Ahy_B09g094844, Ahy_B09g095366, Ahy_B09g098931, Ahy_B09g099121, Ahy_B09g099466, Ahy_B09g099959, Ahy_B07g088619, Ahy_B07g088633, Ahy_B06g079786, Ahy_B05g073942, Ahy_B05g076298, Ahy_B05g076560, Ahy_B03g068549, Ahy_B03g068632, Ahy_B02g058281, Ahy_B01g052378, Ahy_B01g053568, Ahy_B01g055143, Ahy_B01g055264, Ahy_B01g056055, Ahy_A09g041434, Ahy_A09g041517, Ahy_A09g041720, Ahy_A09g042172, Ahy_A09g045985, Ahy_A08g037810, Ahy_A08g037803, Ahy_A07g031347, Ahy_A07g035594, Ahy_A07g036308, Ahy_A07g036564, Ahy_A06g026163, Ahy_A05g021944, Ahy_A05g022184, Ahy_A05g022294, Ahy_A05g024188, Ahy_A04g018805, Ahy_A04g018812, Ahy_A04g021299, Ahy_A03g016915, Ahy_A03g017007, Ahy_A02g005246, Ahy_A02g006124, Ahy_A01g001306, Ahy_A01g001416, Ahy_A01g004762 -> Mixed, incl. Insertion of tail-anchored proteins into the endoplasmic reticulum membrane, and Citrate transporter-like domain
Ahy_B09g095366, Ahy_B09g098931, Ahy_B09g099121, Ahy_B09g099466, Ahy_B09g099959, Ahy_B06g079786, Ahy_B05g073942, Ahy_B05g076560, Ahy_B03g068549, Ahy_B03g068632, Ahy_B02g058281, Ahy_B01g052378, Ahy_B01g055143, Ahy_B01g055264, Ahy_B01g056055, Ahy_A09g041434, Ahy_A09g041517, Ahy_A09g041720, Ahy_A09g042172, Ahy_A09g045985, Ahy_A08g037803, Ahy_A07g035594, Ahy_A07g036308, Ahy_A07g036564, Ahy_A06g026163, Ahy_A05g021944, Ahy_A05g022184, Ahy_A05g024188, Ahy_A04g018805, Ahy_A04g018812, Ahy_A04g021299, Ahy_A03g016915, Ahy_A03g017007, Ahy_A02g005246, Ahy_A02g006124, Ahy_A01g001306, Ahy_A01g001416, Ahy_A01g004762 -> Insertion of tail-anchored proteins into the endoplasmic reticulum membrane, and Citrate transporter-like domain
Ahy_B09g098931, Ahy_B09g099121, Ahy_B09g099959, Ahy_B06g079786, Ahy_B05g073942, Ahy_B05g076560, Ahy_B03g068549, Ahy_B03g068632, Ahy_B01g055264, Ahy_B01g056055, Ahy_A09g041434, Ahy_A09g041517, Ahy_A09g042172, Ahy_A08g037803, Ahy_A07g035594, Ahy_A07g036308, Ahy_A07g036564, Ahy_A06g026163, Ahy_A05g021944, Ahy_A05g022184, Ahy_A04g018805, Ahy_A04g018812, Ahy_A03g016915, Ahy_A03g017007, Ahy_A02g005246, Ahy_A02g006124, Ahy_A01g001306 -> Insertion of tail-anchored proteins into the endoplasmic reticulum membrane, and Citrate transporter-like domain
Ahy_B09g098931, Ahy_B09g099121, Ahy_B06g079786, Ahy_B01g055264, Ahy_B01g056055, Ahy_A09g041517, Ahy_A08g037803, Ahy_A07g035594, Ahy_A07g036308, Ahy_A07g036564, Ahy_A06g026163, Ahy_A04g018805, Ahy_A04g018812, Ahy_A03g016915, Ahy_A02g005246, Ahy_A02g006124, Ahy_A01g001306 -> ER membrane insertion complex, and Golgi to ER traffic protein 4
Ahy_B09g098931, Ahy_B09g099121, Ahy_B06g079786, Ahy_B01g056055, Ahy_A07g035594, Ahy_A02g005246 -> Golgi to ER traffic protein 4, and ER membrane insertion complex
Ahy_A07g036308, Ahy_A06g026163, Ahy_A04g018805, Ahy_A04g018812, Ahy_A03g016915, Ahy_A02g006124, Ahy_A01g001306 -> ER membrane insertion complex, and Golgi to ER traffic protein 4
Ahy_B05g073942, Ahy_B05g076560, Ahy_B03g068632, Ahy_A05g021944, Ahy_A05g022184, Ahy_A03g017007 -> Melanin biosynthesis, and ArsA, HSP20-like domain
Ahy_B09g095366, Ahy_B09g099466, Ahy_B02g058281, Ahy_B01g052378, Ahy_B01g055143, Ahy_A09g041720, Ahy_A09g045985, Ahy_A05g024188, Ahy_A04g021299, Ahy_A01g001416, Ahy_A01g004762 -> Mixed, incl. CCDC84-like, and SRP-independent targeting protein 2/TMEM208
Ahy_B09g095366, Ahy_B02g058281, Ahy_B01g055143, Ahy_A09g045985, Ahy_A01g001416, Ahy_A01g004762 -> CCDC84-like, and SRP-independent targeting protein 2/TMEM208
Ahy_B09g099466, Ahy_B01g052378, Ahy_A09g041720, Ahy_A05g024188, Ahy_A04g021299 -> Nucleotide-sugar transporter, and Glucose transporter GLUT
Ahy_B07g088633, Ahy_B05g076298, Ahy_B01g053568, Ahy_A08g037810, Ahy_A07g031347 -> Endoribonuclease inhibitor activity, and PPPDE peptidase domain
Ahy_B09g098807, Ahy_B08g092818, Ahy_B06g083944, Ahy_B06g083899, Ahy_B05g075934, Ahy_B05g078049, Ahy_B05g079759, Ahy_B03g065544, Ahy_A08g041332, Ahy_B01g052510, Ahy_B01g053256, Ahy_A09g041367, Ahy_A07g031453, Ahy_A06g027378, Ahy_A06g029014, Ahy_A06g030508, Ahy_A05g025555, Ahy_A01g000327 -> Mixed, incl. Receptor serine/threonine kinase binding, and Regulation of signaling receptor activity
Ahy_B09g098807, Ahy_B05g078049, Ahy_B05g079759, Ahy_B03g065544, Ahy_A08g041332, Ahy_B01g052510, Ahy_B01g053256, Ahy_A09g041367, Ahy_A07g031453, Ahy_A06g030508, Ahy_A05g025555, Ahy_A01g000327 -> Mixed, incl. Cell-cell signaling involved in cell fate commitment, and CLAVATA3/ESR (CLE)-related protein 9/10/11/12/13
Ahy_B05g078049, Ahy_A08g041332, Ahy_A09g041367, Ahy_A07g031453, Ahy_A05g025555, Ahy_A01g000327 -> Cell-cell signaling involved in cell fate commitment, and CLAVATA3/ESR (CLE)-related protein 9/10/11/12/13
Ahy_B09g098807, Ahy_B05g079759, Ahy_B01g052510, Ahy_B01g053256, Ahy_A06g030508 -> Receptor serine/threonine kinase binding, and Ethylene-activated signaling pathway
Ahy_B08g092818, Ahy_B06g083944, Ahy_B06g083899, Ahy_B05g075934, Ahy_A06g027378 -> Mixed, incl. Regulation of signaling receptor activity, and Receptor-like protein kinase ANXUR1-like
A0A444WRV3, Ahy_B10g104362, Ahy_B10g105817, Ahy_B09g094584, Ahy_B08g089111, Ahy_B08g093809, Ahy_B06g079907, Ahy_B06g086127, Ahy_B05g074388, Ahy_B05g079016, Ahy_B03g061728, Ahy_B03g063609, Ahy_A10g047437, Ahy_A10g048548, Ahy_A09g046737, Ahy_A08g039580, Ahy_A05g024254, Ahy_A03g010920, Ahy_A03g012825 -> Mixed, incl. RING-H2 finger protein ATL10/ATL75-79-like, and Anaerobic respiration
A0A444WRV3, Ahy_B10g105817, Ahy_B08g089111, Ahy_B08g093809, Ahy_B06g079907, Ahy_B06g086127, Ahy_B05g074388, Ahy_A10g047437, Ahy_A08g039580, Ahy_A03g012825 -> Mixed, incl. Tubby, C-terminal, conserved site, and Cell killing
A0A444WRV3, Ahy_B08g093809, Ahy_B05g074388, Ahy_A10g047437, Ahy_A08g039580 -> Mixed, incl. Tubby, C-terminal, conserved site, and E3 ubiquitin-protein ligase RNF126-like, zinc-ribbon
Ahy_B09g094584, Ahy_B05g079016, Ahy_B03g061728, Ahy_A09g046737, Ahy_A05g024254, Ahy_A03g010920 -> Mixed, incl. Anaerobic respiration, and F-box/kelch-repeat protein KMD1-4
Ahy_B09g095513, Ahy_B09g099911, Ahy_B08g091805, Ahy_B08g094217, Ahy_B07g086831, Ahy_B07g087731, Ahy_B06g082331, Ahy_B05g076084, Ahy_B04g070778, Ahy_B03g064189, Ahy_B02g058491, Ahy_B01g053678, Ahy_B01g055718, Ahy_B01g055861, Ahy_A10g047679, Ahy_A10g051343, Ahy_A08g039152, Ahy_A07g032946, Ahy_A06g025854, Ahy_A05g022412, Ahy_A05g024640, Ahy_A04g020175, Ahy_A02g005484, Ahy_A02g005735, Ahy_A02g008984, Ahy_A01g000836, Ahy_A01g000939, Ahy_A01g001443, Ahy_A01g001889 -> Mixed, incl. LOG2-like, modified RING finger, C3HC5-type, and Positive regulation of abscisic acid-activated signaling pathway
Ahy_B09g099911, Ahy_B08g091805, Ahy_B08g094217, Ahy_B07g086831, Ahy_B07g087731, Ahy_B06g082331, Ahy_B05g076084, Ahy_B03g064189, Ahy_B02g058491, Ahy_B01g053678, Ahy_B01g055861, Ahy_A10g051343, Ahy_A08g039152, Ahy_A07g032946, Ahy_A06g025854, Ahy_A05g022412, Ahy_A05g024640, Ahy_A02g005484, Ahy_A02g005735, Ahy_A02g008984, Ahy_A01g000836, Ahy_A01g000939, Ahy_A01g001443, Ahy_A01g001889 -> Mixed, incl. LOG2-like, modified RING finger, C3HC5-type, and Positive regulation of abscisic acid-activated signaling pathway
Ahy_B08g094217, Ahy_B07g086831, Ahy_B07g087731, Ahy_B05g076084, Ahy_B03g064189, Ahy_B02g058491, Ahy_A08g039152, Ahy_A07g032946, Ahy_A05g022412, Ahy_A05g024640, Ahy_A02g008984 -> Mixed, incl. E3 ubiquitin-protein ligase SIS3, and Probable E3 ubiquitin-protein ligase XERICO-like
Ahy_B07g086831, Ahy_B05g076084, Ahy_B03g064189, Ahy_A07g032946, Ahy_A05g022412, Ahy_A05g024640 -> E3 ubiquitin-protein ligase SIS3, and Probable E3 ubiquitin-protein ligase XERICO-like
Ahy_B06g082331, Ahy_B01g055861, Ahy_A06g025854, Ahy_A02g005484, Ahy_A01g000836 -> LOG2-like, modified RING finger, C3HC5-type
Ahy_B10g102177, Ahy_B09g095081, Ahy_B09g095989, Ahy_B09g099870, Ahy_B08g090272, Ahy_B08g093363, Ahy_B08g093471, Ahy_B08g093768, Ahy_B06g079908, Ahy_B06g080315, Ahy_A06g026988, Ahy_B06g081327, Ahy_B06g082120, Ahy_B06g082983, Ahy_B06g082981, Ahy_B06g084570, Ahy_B06g086080, Ahy_B05g076348, Ahy_B05g077342, Ahy_B04g073231, Ahy_B04g073504, Ahy_B03g061789, Ahy_B03g066667, Ahy_B02g057445, Ahy_B02g057832, Ahy_B02g059325, Ahy_B01g056389, Ahy_A09g043300, Ahy_A09g045237, Ahy_A08g040429, Ahy_A07g033836, Ahy_A06g026057, Ahy_A06g026836, Ahy_A06g028365, Ahy_A06g028554, Ahy_A06g030764, Ahy_A05g022750, Ahy_A05g023193, Ahy_A05g024467, Ahy_A02g005049, Ahy_A02g007979, Ahy_A02g008262, Ahy_A01g000237 -> Mixed, incl. Glycosyltransferase-like KOBITO 1, and Glycosyltransferase BC10-like
Ahy_B10g102177, Ahy_B08g093471, Ahy_B06g079908, Ahy_B06g082120, Ahy_B06g082983, Ahy_B06g082981, Ahy_B05g077342, Ahy_B04g073231, Ahy_B04g073504, Ahy_B03g066667, Ahy_B02g057445, Ahy_B02g057832, Ahy_B02g059325, Ahy_B01g056389, Ahy_A09g043300, Ahy_A07g033836, Ahy_A06g026057, Ahy_A06g026836, Ahy_A06g030764, Ahy_A05g024467, Ahy_A02g007979, Ahy_A01g000237 -> Mostly uncharacterized, incl. Cystatin, and E3 ubiquitin-protein ligase HOS1
Ahy_B08g093471, Ahy_B06g079908, Ahy_B06g082120, Ahy_B06g082981, Ahy_B05g077342, Ahy_B04g073231, Ahy_B04g073504, Ahy_B03g066667, Ahy_B02g057445, Ahy_B02g057832, Ahy_B01g056389, Ahy_A09g043300, Ahy_A06g026057, Ahy_A06g026836, Ahy_A05g024467, Ahy_A02g007979, Ahy_A01g000237 -> Mostly uncharacterized, incl. Cystatin, and E3 ubiquitin-protein ligase HOS1
Ahy_B06g079908, Ahy_B06g082120, Ahy_B06g082981, Ahy_B05g077342, Ahy_B04g073231, Ahy_B02g057445, Ahy_B02g057832, Ahy_B01g056389, Ahy_A09g043300, Ahy_A05g024467, Ahy_A02g007979 -> Mixed, incl. Cystatin, and TPP-binding domain containing protein HACL1-like
Ahy_B05g077342, Ahy_B04g073231, Ahy_B02g057445, Ahy_A05g024467, Ahy_A02g007979 -> Mixed, incl. Cystatin, and Receptor-like cytosolic serine/threonine-protein kinase RBK1/2/STUNTED
Ahy_B08g090272, Ahy_B08g093363, Ahy_B08g093768, Ahy_B06g080315, Ahy_B06g081327, Ahy_B06g084570, Ahy_B03g061789, Ahy_A09g045237, Ahy_A08g040429, Ahy_A06g028365, Ahy_A06g028554, Ahy_A05g022750, Ahy_A05g023193, Ahy_A02g005049, Ahy_A02g008262 -> Mixed, incl. Glycosyltransferase-like KOBITO 1, and Protein oxidation
Ahy_B08g090272, Ahy_B08g093363, Ahy_B08g093768, Ahy_B06g080315, Ahy_A09g045237, Ahy_A08g040429, Ahy_A06g028365, Ahy_A06g028554, Ahy_A02g005049, Ahy_A02g008262 -> Mixed, incl. Glycosyltransferase-like KOBITO 1, and NSF attachment protein
